# Pantothenate and CoA biosynthesis - Flavobacterium agricola
KEGG pathway fag00770
Organism: Flavobacterium agricola (Prokaryotes > Bacteria > Bacteroidota > Flavobacterium)
The steps and any description are KEGG's general ones. This genome's genes are matched to them by orthology.
Only part of this genome's gene assignments is listed here.
Class: Metabolism > Metabolism of cofactors and vitamins

Pantothenate biosynthesis, valine/L-aspartate => pantothenate (module M00119, complete in this genome):
(1) L-Valine <=> 3-Methyl-2-oxobutanoic acid. L-Valine + 2-Oxoglutarate <=> 3-Methyl-2-oxobutanoic acid + L-Glutamate (R01214, EC 2.6.1.42). Catalysed by branched-chain amino acid aminotransferase: K5I29_04425, K5I29_07710.
(2) 3-Methyl-2-oxobutanoic acid => 2-Dehydropantoate. 5,10-Methylenetetrahydrofolate + 3-Methyl-2-oxobutanoic acid + H2O <=> Tetrahydrofolate + 2-Dehydropantoate (R01226, EC 2.1.2.11). Catalysed by 3-methyl-2-oxobutanoate hydroxymethyltransferase: panB (K5I29_05485).
(3) 2-Dehydropantoate <=> (R)-Pantoate. (R)-Pantoate + NADP+ <=> 2-Dehydropantoate + NADPH + H+ (R02472, EC 1.1.1.169). Catalysed by 2-dehydropantoate 2-reductase: K5I29_03350.
(4) New starting compound: L-Aspartate => beta-Alanine. L-Aspartate <=> beta-Alanine + CO2 (R00489, EC 4.1.1.11). Catalysed by aspartate 1-decarboxylase: K5I29_11975.
(5) (R)-Pantoate + beta-Alanine => Pantothenate. ATP + (R)-Pantoate + beta-Alanine <=> AMP + Diphosphate + Pantothenate (R02473, EC 6.3.2.1). Catalysed by pantoate--beta-alanine ligase: panC (K5I29_11980).

Coenzyme A biosynthesis, pantothenate => CoA (module M00120, complete in this genome):
(1) Pantothenate => D-4'-Phosphopantothenate. ATP + Pantothenate <=> ADP + D-4'-Phosphopantothenate (R03018, EC 2.7.1.33). Catalysed by type III pantothenate kinase: K5I29_12905.
(2) D-4'-Phosphopantothenate => (R)-4'-Phosphopantothenoyl-L-cysteine. CTP + D-4'-Phosphopantothenate + L-Cysteine <=> CMP + Diphosphate + (R)-4'-Phosphopantothenoyl-L-cysteine (R04231, EC 6.3.2.5). Catalysed by phosphopantothenoylcysteine decarboxylase / phosphopantothenate---cysteine ligase: coaBC (K5I29_04445).
(3) (R)-4'-Phosphopantothenoyl-L-cysteine => Pantetheine 4'-phosphate. (R)-4'-Phosphopantothenoyl-L-cysteine <=> Pantetheine 4'-phosphate + CO2 (R03269, EC 4.1.1.36). Catalysed by phosphopantothenoylcysteine decarboxylase / phosphopantothenate---cysteine ligase: coaBC.
(4) Pantetheine 4'-phosphate <=> Dephospho-CoA. ATP + Pantetheine 4'-phosphate <=> Diphosphate + Dephospho-CoA (R03035, EC 2.7.7.3). Catalysed by pantetheine-phosphate adenylyltransferase: coaD (K5I29_02650).
(5) Dephospho-CoA => CoA. ATP + Dephospho-CoA <=> ADP + CoA (R00130, EC 2.7.1.24). Catalysed by dephospho-CoA kinase: coaE (K5I29_02745).

Further reactions:
  Acyl-carrier protein => Pantetheine 4'-phosphate + Apo-[acyl-carrier protein]. Acyl-carrier protein + H2O <=> Pantetheine 4'-phosphate + Apo-[acyl-carrier protein] (R01623, EC 3.1.4.14). Catalysed by acyl carrier protein phosphodiesterase: K5I29_01485.
  Pantetheine => Pantetheine 4'-phosphate. ATP + Pantetheine <=> ADP + Pantetheine 4'-phosphate (R02971, EC 2.7.1.33). Catalysed by type III pantothenate kinase: K5I29_12905.
  N-((R)-Pantothenoyl)-L-cysteine => (R)-4'-Phosphopantothenoyl-L-cysteine. ATP + N-((R)-Pantothenoyl)-L-cysteine <=> ADP + (R)-4'-Phosphopantothenoyl-L-cysteine (R04391, EC 2.7.1.33). Catalysed by type III pantothenate kinase: K5I29_12905.

Modules complete in this genome:
  Pantothenate biosynthesis, valine/L-aspartate => pantothenate (M00119)
  Coenzyme A biosynthesis, pantothenate => CoA (M00120)
